Protoporphyrin-IX biosynthesis in Urocitellus parryii

Class: Porphyrin-containing compound metabolism. Proteins placed by automatic annotation (unreviewed entries).

Sub-pathway: 5-aminolevulinate from glycine
Step 1 of 1: 5-aminolevulinate synthase (EC 2.3.1.37). Genes: ALAS2 (A0A8D2GKH8), ALAS1 (A0A8D2IHX4)
  succinyl-CoA + glycine + H(+) = 5-aminolevulinate + CO2 + CoA [RHEA:12921]

Sub-pathway: coproporphyrinogen-III from 5-aminolevulinate
Step 1 of 4: porphobilinogen synthase (EC 4.2.1.24). Genes: ALAD (A0A8D2KK37)
  2 5-aminolevulinate = porphobilinogen + 2 H2O + H(+) [RHEA:24064]
Step 2 of 4: hydroxymethylbilane synthase (EC 2.5.1.61). Genes: HMBS (A0A8D2IA33)
  4 porphobilinogen + H2O = hydroxymethylbilane + 4 NH4(+) [RHEA:13185]
Step 3 of 4: uroporphyrinogen-III synthase (EC 4.2.1.75). Genes: UROS (A0A8D2GWY0)
  hydroxymethylbilane = uroporphyrinogen III + H2O [RHEA:18965]
Step 4 of 4: uroporphyrinogen decarboxylase (EC 4.1.1.37). Genes: UROD (A0A8D2IDT8)
  uroporphyrinogen III + 4 H(+) = coproporphyrinogen III + 4 CO2 [RHEA:19865]
  uroporphyrinogen I + 4 H(+) = coproporphyrinogen I + 4 CO2 [RHEA:31239]

Sub-pathway: protoporphyrinogen-IX from coproporphyrinogen-III (O2 route)
Step 1 of 1: coproporphyrinogen oxidase (EC 1.3.3.3). Genes: CPOX (A0A8D2HDM6)
  coproporphyrinogen III + O2 + 2 H(+) = protoporphyrinogen IX + 2 CO2 + 2 H2O [RHEA:18257]

Sub-pathway: protoporphyrin-IX from protoporphyrinogen-IX
Step 1 of 1: protoporphyrinogen oxidase (EC 1.3.3.4). Genes: PPOX (A0A8D2H0U7)
  protoporphyrinogen IX + 3 O2 = protoporphyrin IX + 3 H2O2 [RHEA:25576]

Not placed at a step:
Other members. Genes: HMBS (A0A8D2KLR7)
